# Pyrimidine metabolism - Aedes albopictus (Asian tiger mosquito)
KEGG pathway aalb00240
Organism: Aedes albopictus (Asian tiger mosquito) (Eukaryotes > Animals > Insects > Diptera)
Derived from the reference map by orthology, which does not show that the pathway is active here.
Class: Metabolism > Nucleotide metabolism

[Pyrimidine degradation, uracil => beta-alanine, thymine => 3-aminoisobutanoate (module M00046, complete in this genome)]
1. Uracil <=> 5,6-Dihydrouracil. 5,6-Dihydrouracil + NADP+ <=> Uracil + NADPH + H+ (R00978, EC 1.3.1.2). Catalysed by dihydropyrimidine dehydrogenase (NADP+): 109402631.
2. 5,6-Dihydrouracil <=> 3-Ureidopropionate. 5,6-Dihydrouracil + H2O <=> 3-Ureidopropionate (R02269, EC 3.5.2.2). Catalysed by dihydropyrimidinase: 109408394, CRMP (109424108).
3. 3-Ureidopropionate => beta-Alanine. 3-Ureidopropionate + H2O <=> beta-Alanine + CO2 + Ammonia (R00905, EC 3.5.1.6). Catalysed by beta-ureidopropionase: 109416534.
4. New starting compound: Thymine <=> (R)-5,6-Dihydrothymine. (R)-5,6-Dihydrothymine + NADP+ <=> Thymine + NADPH + H+ (R01415, EC 1.3.1.2). Catalysed by dihydropyrimidine dehydrogenase (NADP+): 109402631.
5. (R)-5,6-Dihydrothymine <=> (R)-3-Ureidoisobutyrate. (R)-5,6-Dihydrothymine + H2O <=> (R)-3-Ureidoisobutyrate (R03055, EC 3.5.2.2). Catalysed by dihydropyrimidinase: 109408394, CRMP.
6. (R)-3-Ureidoisobutyrate => (R)-3-Amino-2-methylpropanoate. (R)-3-Ureidoisobutyrate + H2O <=> (R)-3-Amino-2-methylpropanoate + CO2 + Ammonia (R04666, EC 3.5.1.6). Catalysed by beta-ureidopropionase: 109416534.

[Pyrimidine deoxyribonucleotide biosynthesis, UDP => dTTP (module M00938, complete in this genome)]
1. UDP => dUDP. dUDP + Thioredoxin disulfide + H2O <=> Thioredoxin + UDP (R02018, EC 1.17.4.1). Catalysed by ribonucleoside-diphosphate reductase subunit M1: RnrL (109420799), 109621992; ribonucleoside-diphosphate reductase subunit M2: RnrS (109399514).
2. dUDP <=> dUTP. ATP + dUDP <=> ADP + dUTP (R02331, EC 2.7.4.6). Catalysed by nucleoside-diphosphate kinase: 109405148, 109407619, awd (109408005), nmdyn-D7 (109421591), nmdyn-D6 (115254030).
3. dUTP => dUMP. dUTP + H2O <=> dUMP + Diphosphate (R02100, EC 3.6.1.23). Catalysed by dUTP diphosphatase: 109425118, dUTPase (109429382), 115266964.
4. dUMP => dTMP. dUMP + 5,10-Methylenetetrahydrofolate <=> Dihydrofolate + dTMP (R02101, EC 2.1.1.45). Catalysed by thymidylate synthase: 109424870, 115258025.
5. dTMP => dTDP. ATP + dTMP <=> ADP + dTDP (R02094, EC 2.7.4.9). Catalysed by dTMP kinase: 109407416, 109416315, 115263114.
6. dTDP <=> dTTP. ATP + dTDP <=> ADP + dTTP (R02093, EC 2.7.4.6). Catalysed by nucleoside-diphosphate kinase: 109405148, 109407619, awd, nmdyn-D7, nmdyn-D6.

[Pyrimidine ribonucleotide biosynthesis, UMP => UDP/UTP,CDP/CTP (module M00052, complete in this genome)]
1. UMP <=> UDP. ATP + UMP <=> ADP + UDP (R00158, EC 2.7.4.14). Catalysed by UMP-CMP kinase: Dak1 (109414508).
2. UDP <=> UTP. ATP + UDP <=> ADP + UTP (R00156, EC 2.7.4.6). Catalysed by nucleoside-diphosphate kinase: 109405148, 109407619, awd, nmdyn-D7, nmdyn-D6.
3. UTP => CTP. ATP + UTP + Ammonia <=> ADP + Orthophosphate + CTP (R00571, EC 6.3.4.2). Catalysed by CTP synthase: Ctps (109413695). Alternatively: ATP + UTP + L-Glutamine + H2O <=> ADP + Orthophosphate + CTP + L-Glutamate (R00573, EC 6.3.4.2). Catalysed by CTP synthase: Ctps.
4. CTP <=> CDP. ATP + CDP <=> ADP + CTP (R00570, EC 2.7.4.6). Catalysed by nucleoside-diphosphate kinase: 109405148, 109407619, awd, nmdyn-D7, nmdyn-D6.

[Deoxyribonucleotide biosynthesis, ADP/GDP/CDP/UDP => dATP/dGTP/dCTP/dUTP (module M00053, complete in this genome)]
1. ADP => dADP. dADP + Thioredoxin disulfide + H2O <=> Thioredoxin + ADP (R02017, EC 1.17.4.1). Catalysed by ribonucleoside-diphosphate reductase subunit M1: RnrL, 109621992; ribonucleoside-diphosphate reductase subunit M2: RnrS.
2. dADP => dATP. ATP + dADP <=> ADP + dATP (R01137, EC 2.7.4.6). Catalysed by nucleoside-diphosphate kinase: 109405148, 109407619, awd, nmdyn-D7, nmdyn-D6.
3. New starting compound: GDP => dGDP. dGDP + Thioredoxin disulfide + H2O <=> GDP + Thioredoxin (R02019, EC 1.17.4.1). Catalysed by ribonucleoside-diphosphate reductase subunit M1: RnrL, 109621992; ribonucleoside-diphosphate reductase subunit M2: RnrS.
4. dGDP => dGTP. ATP + dGDP <=> ADP + dGTP (R01857, EC 2.7.4.6). Catalysed by nucleoside-diphosphate kinase: 109405148, 109407619, awd, nmdyn-D7, nmdyn-D6.
5. New starting compound: CDP => dCDP. dCDP + Thioredoxin disulfide + H2O <=> Thioredoxin + CDP (R02024, EC 1.17.4.1). Catalysed by ribonucleoside-diphosphate reductase subunit M1: RnrL, 109621992; ribonucleoside-diphosphate reductase subunit M2: RnrS.
6. dCDP <=> dCTP. ATP + dCDP <=> ADP + dCTP (R02326, EC 2.7.4.6). Catalysed by nucleoside-diphosphate kinase: 109405148, 109407619, awd, nmdyn-D7, nmdyn-D6.
7. New starting compound: UDP => dUDP. Reaction R02018 (RnrL, 109621992, RnrS), as in step 1 of module M00938.
8. dUDP <=> dUTP. Reaction R02331 (109405148, 109407619, awd, nmdyn-D7, nmdyn-D6), as in step 2 of module M00938.

[De novo pyrimidine biosynthesis, glutamine (+ PRPP) => UMP (module M00051, partly present)]
1. L-Glutamine => Carbamoyl phosphate. 2 ATP + L-Glutamine + HCO3- + H2O <=> 2 ADP + Orthophosphate + L-Glutamate + Carbamoyl phosphate (R00575, EC 6.3.5.5). Catalysed by carbamoyl-phosphate synthase / aspartate carbamoyltransferase / dihydroorotase: 109397692, rudimentary (109432961).
2. Carbamoyl phosphate => N-Carbamoyl-L-aspartate. Carbamoyl phosphate + L-Aspartate <=> Orthophosphate + N-Carbamoyl-L-aspartate (R01397, EC 2.1.3.2). Catalysed by carbamoyl-phosphate synthase / aspartate carbamoyltransferase / dihydroorotase: 109397692, rudimentary.
3. N-Carbamoyl-L-aspartate <=> (S)-Dihydroorotate. (S)-Dihydroorotate + H2O <=> N-Carbamoyl-L-aspartate (R01993, EC 3.5.2.3). Catalysed by carbamoyl-phosphate synthase / aspartate carbamoyltransferase / dihydroorotase: 109397692, rudimentary.
4. (S)-Dihydroorotate <=> Orotate. (S)-Dihydroorotate + Quinone <=> Orotate + Hydroquinone (R01868, EC 1.3.5.2). Catalysed by dihydroorotate dehydrogenase: 109418446, Dhod (109426175), 115263232.
5. Orotate + 5-Phospho-alpha-D-ribose 1-diphosphate <=> Orotidine 5'-phosphate. Orotidine 5'-phosphate + Diphosphate <=> Orotate + 5-Phospho-alpha-D-ribose 1-diphosphate (R01870, EC 2.4.2.10). Catalysed by uridine monophosphate synthetase: r-l (109426215).
6. Orotidine 5'-phosphate => UMP. Orotidine 5'-phosphate <=> UMP + CO2 (R00965, EC 4.1.1.23). Catalysed by uridine monophosphate synthetase: r-l.

[Further reactions]
* UMP => Uridine. UMP + H2O <=> Uridine + Orthophosphate (R00963, EC 3.1.3.5). Catalysed by 5'-nucleotidase: Nt5b (109408929), 109423298; 5'-nucleotidase: 109410908, 109411150.
* Uridine => UMP. ATP + Uridine <=> ADP + UMP (R00964, EC 2.7.1.48). Catalysed by uridine kinase: Uck (109408405), l(2)k01209 (109414995).
* Uracil <=> Pseudouridine 5'-phosphate. Uracil + D-Ribose 5-phosphate <=> Pseudouridine 5'-phosphate + H2O (R01055, EC 4.2.1.70). Catalysed by pseudouridylate synthase: 109415332, 109423702, 115261020.
* Uridine => UMP. UTP + Uridine <=> UDP + UMP (R00967). Catalysed by uridine kinase: Uck, l(2)k01209.
* Uridine => UMP. GTP + Uridine <=> GDP + UMP (R00968, EC 2.7.1.48). Catalysed by uridine kinase: Uck, l(2)k01209.
* Uridine => UMP. ITP + Uridine <=> IDP + UMP (R00970). Catalysed by uridine kinase: Uck, l(2)k01209.
* Uridine <=> Uracil. Uridine + Orthophosphate <=> Uracil + alpha-D-Ribose 1-phosphate (R01876, EC 2.4.2.3). Catalysed by uridine phosphorylase: 109433624.
* Uridine => UMP. dGTP + Uridine <=> dGDP + UMP (R01880). Catalysed by uridine kinase: Uck, l(2)k01209.
* Uridine => UMP. dTTP + Uridine <=> dTDP + UMP (R02097). Catalysed by uridine kinase: Uck, l(2)k01209.
* Uridine => UMP. dCTP + Uridine <=> dCDP + UMP (R02327). Catalysed by uridine kinase: Uck, l(2)k01209.
* Uridine => UMP. dUTP + Uridine <=> dUDP + UMP (R02332). Catalysed by uridine kinase: Uck, l(2)k01209.
* UDP => UMP. UDP + H2O <=> UMP + Orthophosphate (R00155, EC 3.6.1.6). Catalysed by ectonucleoside triphosphate diphosphohydrolase 5/6: 109402110, NTPase (115254978); soluble calcium-activated nucleotidase 1: 109422742.
* dUMP => dUDP. ATP + dUMP <=> ADP + dUDP (R02098, EC 2.7.4.9). Catalysed by dTMP kinase: 109407416, 109416315, 115263114.
* dUMP => Deoxyuridine. dUMP + H2O <=> Deoxyuridine + Orthophosphate (R02102, EC 3.1.3.5, 3.1.3.89). Catalysed by 5'-nucleotidase: Nt5b, 109423298; 5'-deoxynucleotidase: 109404738, 109414417; 5'-nucleotidase: 109410908, 109411150.
* Deoxyuridine => dUMP. ATP + Deoxyuridine <=> ADP + dUMP (R02099, EC 2.7.1.145). Catalysed by deoxynucleoside kinase: 109405935, 109417111, 115266522.
* Deoxyuridine <=> Uracil. Deoxyuridine + Orthophosphate <=> Uracil + 2-Deoxy-D-ribose 1-phosphate (R02484, EC 2.4.2.3). Catalysed by uridine phosphorylase: 109433624.
* dTMP => Thymidine. dTMP + H2O <=> Thymidine + Orthophosphate (R01569, EC 3.1.3.5, 3.1.3.89). Catalysed by 5'-nucleotidase: Nt5b, 109423298; 5'-deoxynucleotidase: 109404738, 109414417; 5'-nucleotidase: 109410908, 109411150.
* Thymidine => dTMP. ATP + Thymidine <=> ADP + dTMP (R01567, EC 2.7.1.145). Catalysed by deoxynucleoside kinase: 109405935, 109417111, 115266522.
* Cytidine => CMP. ATP + Cytidine <=> ADP + CMP (R00513, EC 2.7.1.48). Catalysed by uridine kinase: Uck, l(2)k01209.
* CMP => Cytidine. CMP + H2O <=> Cytidine + Orthophosphate (R00511, EC 3.1.3.5, 3.1.3.91). Catalysed by 5'-nucleotidase: Nt5b, 109423298; 5'-nucleotidase: 109410908, 109411150; 7-methylguanosine nucleotidase: cN-IIIB (109424407).
* Cytidine => CMP. UTP + Cytidine <=> UDP + CMP (R00516). Catalysed by uridine kinase: Uck, l(2)k01209.
* CMP <=> CDP. ATP + CMP <=> ADP + CDP (R00512, EC 2.7.4.14). Catalysed by UMP-CMP kinase: Dak1.
* dCMP => dUMP. dCMP + H2O <=> dUMP + Ammonia (R01663, EC 3.5.4.12). Catalysed by dCMP deaminase: 109427558.
* dCMP => Deoxycytidine. dCMP + H2O <=> Deoxycytidine + Orthophosphate (R01664, EC 3.1.3.5, 3.1.3.89). Catalysed by 5'-nucleotidase: Nt5b, 109423298; 5'-deoxynucleotidase: 109404738, 109414417; 5'-nucleotidase: 109410908, 109411150.
* Deoxycytidine => dCMP. ATP + Deoxycytidine <=> ADP + dCMP (R01666, EC 2.7.1.145). Catalysed by deoxynucleoside kinase: 109405935, 109417111, 115266522.
* dCMP <=> dCDP. ATP + dCMP <=> ADP + dCDP (R01665, EC 2.7.4.14). Catalysed by UMP-CMP kinase: Dak1.
* 2'-Deoxy-5-hydroxymethylcytidine-5'-diphosphate => 2'-Deoxy-5-hydroxymethylcytidine-5'-triphosphate. 2'-Deoxy-5-hydroxymethylcytidine-5'-diphosphate + ATP <=> 2'-Deoxy-5-hydroxymethylcytidine-5'-triphosphate + ADP (R00139, EC 2.7.4.6). Catalysed by nucleoside-diphosphate kinase: 109405148, 109407619, awd, nmdyn-D7, nmdyn-D6.
* Deoxycytidine => Deoxyuridine. Deoxycytidine + H2O <=> Deoxyuridine + Ammonia (R02485, EC 3.5.4.5). Catalysed by cytidine deaminase: 109404611, 109411684.
* Cytidine => CMP. GTP + Cytidine <=> GDP + CMP (R00517, EC 2.7.1.48). Catalysed by uridine kinase: Uck, l(2)k01209.
* Cytidine => CMP. dATP + Cytidine <=> dADP + CMP (R01548). Catalysed by uridine kinase: Uck, l(2)k01209.
* Cytidine => Uridine. Cytidine + H2O <=> Uridine + Ammonia (R01878, EC 3.5.4.5). Catalysed by cytidine deaminase: 109404611, 109411684.
* Cytidine => CMP. dGTP + Cytidine <=> dGDP + CMP (R02091). Catalysed by uridine kinase: Uck, l(2)k01209.
* Cytidine => CMP. dCTP + Cytidine <=> dCDP + CMP (R02371). Catalysed by uridine kinase: Uck, l(2)k01209.
* Cytidine => CMP. dUTP + Cytidine <=> dUDP + CMP (R02372). Catalysed by uridine kinase: Uck, l(2)k01209.
* P1,P4-Bis(5'-uridyl) tetraphosphate => UTP. P1,P4-Bis(5'-uridyl) tetraphosphate + H2O <=> UTP + UMP (R00969, EC 3.6.1.17). Catalysed by bis(5'-nucleosidyl)-tetraphosphatase: Apf (109621853).
* Pseudouridine => Pseudouridine 5'-phosphate. ATP + Pseudouridine <=> ADP + Pseudouridine 5'-phosphate (R03315, EC 2.7.1.83). Catalysed by pseudouridylate synthase / pseudouridine kinase: 109415332, 109423702, 115261020.

[Compounds on the reference map, across all species]
UDP; DNA; RNA; CMP; CTP; L-Glutamine; UTP; Urea; beta-Alanine; UMP; Uracil; CDP; 5-Phospho-alpha-D-ribose 1-diphosphate; Carbamoyl phosphate; Thymine; Thymidine; 3-Oxopropanoate; dCMP; Orotate; Uridine; (S)-Dihydroorotate; dTDP; dTMP; dUMP; Cytosine; Malonate; 5,6-Dihydrouracil; N-Carbamoyl-L-aspartate; dCTP; dTTP; dUTP; Cytidine; Deoxyuridine; 2-Deoxy-D-ribose 1-phosphate; dCDP; Barbiturate; Deoxycytidine; 3',5'-Cyclic CMP; 3-Hydroxypropanoate; Orotidine 5'-phosphate; Pseudouridine 5'-phosphate; (R)-3-Amino-2-methylpropanoate; dUDP; 3'-UMP; Carbamate; Pseudouridine; Methylmalonate; 2',3'-Cyclic CMP; 2',3'-Cyclic UMP; 5-Methylcytosine; 3-Ureidopropionate; 5-Hydroxymethyldeoxycytidylate; 5-Methylbarbiturate; 3'-CMP; P1,P4-Bis(5'-uridyl) tetraphosphate; 2'-Deoxy-5-hydroxymethylcytidine-5'-diphosphate; 2'-Deoxy-5-hydroxymethylcytidine-5'-triphosphate; 3-Oxo-3-ureidopropanoate; (Z)-3-Ureidoacrylate peracid; (Z)-3-Peroxyaminoacrylate; Aminoacrylate; Ureidoacrylate; 3-Oxo-3-ureidoisobutyrate; (R)-5,6-Dihydrothymine; (R)-3-Ureidoisobutyrate; 3',5'-Cyclic UMP

[Modules complete in this genome]
* Pyrimidine degradation, uracil => beta-alanine, thymine => 3-aminoisobutanoate (M00046)
* Pyrimidine ribonucleotide biosynthesis, UMP => UDP/UTP,CDP/CTP (M00052)
* Deoxyribonucleotide biosynthesis, ADP/GDP/CDP/UDP => dATP/dGTP/dCTP/dUTP (M00053)
* Pyrimidine deoxyribonucleotide biosynthesis, UDP => dTTP (M00938)

[Related pathways]
* Pentose phosphate pathway; Arginine biosynthesis; Alanine, aspartate and glutamate metabolism; Valine, leucine and isoleucine degradation; beta-Alanine metabolism
